Oxidative phosphorylation in Kribbella flavida DSM 17836

Class: Energy metabolism. Proteins placed by automatic annotation (unreviewed entries).

Member: cytochrome-c oxidase (EC 7.1.1.9). Genes: Kfla_4220 (D2PTX3), Kfla_2781 (D2PZ52)
  4 Fe(II)-[cytochrome c] + O2 + 8 H(+)(in) = 4 Fe(III)-[cytochrome c] + 2 H2O + 4 H(+)(out) [RHEA:11436]
